Organism: Vanilla planifolia
Source: MapMan bin assignment (PLAZA 5.0)

Genes assigned to this bin (2):
- HPP92_004499
- HPP92_002937

MapMan bin: Vesicle trafficking > post-Golgi trafficking > target membrane fusion > membrane fusion complexes > non-SNARE-type phytolongin
Identifier: 22.3.5.1.6
Parent bin: Vesicle trafficking > post-Golgi trafficking > target membrane fusion > membrane fusion complexes
